Organism: Labilibaculum antarcticum. Proteins placed by automatic annotation (unreviewed entries).

Member: molybdopterin molybdotransferase (EC 2.10.1.1). Genes: ALGA_0389 (A0A1Y1CEN0)
  adenylyl-molybdopterin + molybdate = Mo-molybdopterin + AMP + H(+) [RHEA:35047]
Member: GTP 3',8-cyclase (EC 4.1.99.22). Genes: ALGA_0390 (A0A1Y1CEN1)
  GTP + AH2 + S-adenosyl-L-methionine = (8S)-3',8-cyclo-7,8-dihydroguanosine 5'-triphosphate + 5'-deoxyadenosine + L-methionine + A + H(+) [RHEA:49576]
Member: cyclic pyranopterin monophosphate synthase (EC 4.6.1.17). Genes: ALGA_0391 (A0A1Y1CEK3)
  (8S)-3',8-cyclo-7,8-dihydroguanosine 5'-triphosphate = cyclic pyranopterin phosphate + diphosphate [RHEA:49580]

Pathway: molybdopterin biosynthesis (cofactor biosynthesis) in Labilibaculum antarcticum.
